L-phenylalanine degradation in Melospiza melodia

Class: Amino-acid degradation. Proteins placed by automatic annotation (unreviewed entries).

Sub-pathway: acetoacetate and fumarate from L-phenylalanine
Step 1 of 6: phenylalanine 4-monooxygenase (EC 1.14.16.1). Genes: Pah (MELMEL_R03573, A0A7K4PS29)
  (6R)-L-erythro-5,6,7,8-tetrahydrobiopterin + L-phenylalanine + O2 = (4aS,6R)-4a-hydroxy-L-erythro-5,6,7,8-tetrahydrobiopterin + L-tyrosine [RHEA:20273]
Step 2 of 6: tyrosine transaminase (EC 2.6.1.5); aromatic-amino-acid transaminase (EC 2.6.1.57). Genes: Tat (MELMEL_R12356, A0A7K4PQE2)
  L-tyrosine + 2-oxoglutarate = 3-(4-hydroxyphenyl)pyruvate + L-glutamate [RHEA:15093]
Step 4 of 6: homogentisate 1,2-dioxygenase (EC 1.13.11.5). Genes: Hgd (MELMEL_R10353, A0A7K4Q0Y0)
  homogentisate + O2 = 4-maleylacetoacetate + H(+) [RHEA:15449]
Step 5 of 6: maleylacetoacetate isomerase (EC 5.2.1.2); glutathione transferase (EC 2.5.1.18). Genes: Gstz1 (MELMEL_R07140, A0A7K4PAN1)
  4-maleylacetoacetate = 4-fumarylacetoacetate [RHEA:14817]
  RX + glutathione = an S-substituted glutathione + a halide anion + H(+) [RHEA:16437]
Step 6 of 6: fumarylacetoacetase (EC 3.7.1.2). Genes: Fah (MELMEL_R13429, A0A7K4PZZ9)
  4-fumarylacetoacetate + H2O = acetoacetate + fumarate + H(+) [RHEA:10244]
